Glycogen biosynthesis in Palleronia salina

Class: Glycan biosynthesis. Proteins placed by automatic annotation (unreviewed entries).

Member: glucose-1-phosphate adenylyltransferase (EC 2.7.7.27). Genes: glgC (SAMN04488012_101211, A0A1M6APW3)
  alpha-D-glucose 1-phosphate + ATP + H(+) = ADP-alpha-D-glucose + diphosphate [RHEA:12120]
Member: starch synthase (EC 2.4.1.21). Genes: glgA (SAMN04488012_101212, A0A1M6AQ53)
  [(1->4)-alpha-D-glucosyl](n) + ADP-alpha-D-glucose = [(1->4)-alpha-D-glucosyl](n+1) + ADP + H(+) [RHEA:18189]
Other members. Genes: glgB (SAMN04488012_101210, A0A1M6AQ38)
